Ovarian steroidogenesis - Phocoena sinus (vaquita)
KEGG pathway psiu04913
Organism: Phocoena sinus (vaquita) (Eukaryotes > Animals > Mammals > Artiodactyla)
The steps and any description are KEGG's general ones. This genome's genes are matched to them by orthology.
Class: Organismal Systems > Endocrine system

## Interactions and regulation (reference wiring, genes placed by orthology)
- CGA/LHB activates LHCGR.
- LHCGR activates GNAS/116740990 [GNAS].
- GNAS/116740990 [GNAS] activates ADCY1 group (ADCY1, ADCY2, ADCY3, ADCY4, ADCY5, ADCY6, ADCY7, ADCY8, ADCY9) and PLA2G4D group (PLA2G4D, PLA2G4E, PLA2G4F, PLA2G4A, 116747819 [PLA2G4]).
- ADCY1 group activates 3',5'-Cyclic AMP.
- 3',5'-Cyclic AMP activates PRKACA/PRKACB, PLA2G4D group and ACOT4/116749791 [ACOT1_2_4].
- PRKACA/PRKACB indirectly induces expression of STAR, 116741612 [CYP17A] and 116758472 [HSD3B].
- 116758168 [INS] activates INSR.
- IGF1 activates IGF1R.
- CGA/FSHB/116758023 [FSHB] activates FSHR.
- FSHR activates GNAS/116740990 [GNAS].
- PRKACA/PRKACB indirectly induces expression of 116749060 [CYP19A]/116749147 [CYP19A], HSD17B2/116748968 [AKR1C3]/116749098 [AKR1C3] and HSD17B1/HSD17B7.

## Genes
- HSD17B1 (116744975): estradiol 17-beta-dehydrogenase 1 [K00044; EC 1.1.1.62]
- 116758472: 3 beta-hydroxysteroid dehydrogenase/Delta 5-->4-isomerase [K00070; EC 1.1.1.145, 5.3.3.1]
- ALOX5 (116741371): arachidonate 5-lipoxygenase isoform X1 [K00461; EC 1.13.11.34]
- 116749046: cholesterol side-chain cleavage enzyme, mitochondrial isoform X1 [K00498; EC 1.14.15.6]
- 116741612: steroid 17-alpha-hydroxylase/17,20 lyase [K00512; EC 1.14.14.19, 1.14.14.32]
- ACOT4 (116749076): peroxisomal succinyl-coenzyme A thioesterase [K01068; EC 3.1.2.2]
- 116749791: acyl-coenzyme A thioesterase 1-like [K01068; EC 3.1.2.2]
- 116748968: dihydrodiol dehydrogenase 3 [K04119; EC 1.1.1.51, 1.1.1.188, 1.1.1.213, 1.1.1.357]
- 116749098: LOW QUALITY PROTEIN: aldo-keto reductase family 1 member C15-like [K04119; EC 1.1.1.51, 1.1.1.188, 1.1.1.213, 1.1.1.357]
- FSHR (116764274): follicle-stimulating hormone receptor isoform X1 [K04247]
- LHCGR (116764300): lutropin-choriogonadotropic hormone receptor isoform X1 [K04248]
- PRKACA (116751566): cAMP-dependent protein kinase catalytic subunit alpha [K04345; EC 2.7.11.11]
- PRKACB (116754197): cAMP-dependent protein kinase catalytic subunit beta isoform X1 [K04345; EC 2.7.11.11]
- 116758168: insulin [K04526]
- INSR (116751331): insulin receptor isoform X1 [K04527; EC 2.7.10.1]
- GNAS (116740988): guanine nucleotide-binding protein G(s) subunit alpha isoforms XLas isoform X1 [K04632]
- 116740990: neuroendocrine secretory protein 55-like [K04632]
- IGF1R (116748753): insulin-like growth factor 1 receptor isoform X1 [K05087; EC 2.7.10.1]
- 116758023: follitropin subunit beta [K05250]
- FSHB (116758364): follitropin subunit beta [K05250]
- IGF1 (116760902): LOW QUALITY PROTEIN: insulin-like growth factor I [K05459]
- BMP15 (116747560): bone morphogenetic protein 15 [K05498]
- 116749907: cytochrome P450 1A1 isoform X1 [K07408; EC 1.14.14.1]
- 116764271: cytochrome P450 1B1 isoform X1 [K07410; EC 1.14.14.1]
- 116764420: cytochrome P450 2J2 isoform X1 [K07418; EC 1.14.14.1, 1.14.14.73, 1.14.14.74, 1.14.14.75]
- 116749060: aromatase [K07434; EC 1.14.14.14]
- 116749147: aromatase-like [K07434; EC 1.14.14.14]
- ADCY1 (116759445): adenylate cyclase type 1 [K08041; EC 4.6.1.1]
- ADCY2 (116752275): adenylate cyclase type 2 [K08042; EC 4.6.1.1]
- ADCY3 (116764233): adenylate cyclase type 3 isoform X1 [K08043; EC 4.6.1.1]
- ADCY4 (116749116): adenylate cyclase type 4 isoform X1 [K08044; EC 4.6.1.1]
- ADCY5 (116753224): adenylate cyclase type 5 [K08045; EC 4.6.1.1]
- ADCY6 (116760787): adenylate cyclase type 6 isoform X1 [K08046; EC 4.6.1.1]
- ADCY7 (116744731): adenylate cyclase type 7 [K08047; EC 4.6.1.1]
- ADCY8 (116742406): adenylate cyclase type 8 [K08048; EC 4.6.1.1]
- ADCY9 (116740403): adenylate cyclase type 9 [K08049; EC 4.6.1.1]
- LHB (116744345): lutropin subunit beta isoform X1 [K08521]
- CGA (116763528): glycoprotein hormones alpha chain [K08522]
- PTGS2 (116759534): prostaglandin G/H synthase 2 [K11987; EC 1.14.99.1]
- LDLR (116750909): low-density lipoprotein receptor [K12473]
- HSD17B2 (116744208): estradiol 17-beta-dehydrogenase 2 [K13368; EC 1.1.1.62, 1.1.1.239]
- HSD17B7 (116743840): 3-keto-steroid reductase [K13373; EC 1.1.1.62, 1.1.1.270]
- SCARB1 (116765117): scavenger receptor class B member 1 isoform X1 [K13885]
- 116747819: cytosolic phospholipase A2 beta isoform X1 [K16342; EC 3.1.1.4]
- PLA2G4D (116748581): cytosolic phospholipase A2 delta [K16342; EC 3.1.1.4]
- PLA2G4E (116748582): cytosolic phospholipase A2 epsilon [K16342; EC 3.1.1.4]
- PLA2G4F (116749989): cytosolic phospholipase A2 zeta isoform X1 [K16342; EC 3.1.1.4]
- PLA2G4A (116760110): cytosolic phospholipase A2 isoform X1 [K16342; EC 3.1.1.4]
- BMP6 (116762585): bone morphogenetic protein 6 [K16620]
- STAR (116746766): steroidogenic acute regulatory protein, mitochondrial [K16931]
